Organism: Pilimelia terevasa. Proteins placed by automatic annotation (unreviewed entries).

Other members. Genes: lspA (GCM10010124_18140, A0A8J3FGS5)

Pathway: lipoprotein biosynthesis (signal peptide cleavage) (protein modification) in Pilimelia terevasa.
